Gut microbiome atlas model msp_1314: Tryptophan metabolism
Organism: unclassified Clostridiales 1 (metagenomic species pangenome msp_1314)
5 reactions.
The model file names no subsystems; reactions are grouped by the subsystem or pathway that their identifiers have in BiGG, VMH, KEGG or MetaCyc, so a group may be only a fragment of its pathway.

1. L-Tryptophan:oxygen 2-oxidoreductase(decarboxylating) (rxn00479), EC 1.13.12.3
   O2 + L-Tryptophan => H2O + CO2 + Indole-3-acetamide  (cytosol)

2. Indole-3-acetamide amidohydrolase (rxn02222), EC 3.5.1.4
   H2O + Indole-3-acetamide => NH3 + Indoleacetate  (cytosol)

3. N-Formylanthranilate amidohydrolase (rxn00729), EC 3.5.1.9
   H2O + Formylanthranilate <=> Formate + H+ + Anthranilate  (cytosol)

4. N-Formyl-L-kynurenine amidohydrolase (rxn01437), EC 3.5.1.9
   H2O + N-Formylkynurenine <=> Formate + H+ + L-Kynurenine  (cytosol)

5. Aryl-formylamine amidohydrolase (rxn03362), EC 3.5.1.9
   H2O + 5-Hydroxy-N-formylkynurenine <=> Formate + H+ + 5-Hydroxykynurenine  (cytosol)